Ribosome 30S subunit in Hyphococcus flavus MCCC 1K03223

Genome GCF_028748065.1 (Alphaproteobacteria); 19 of 21 orthologous groups present.

- RpsA, Ribosomal protein S1 (COG0539): PUV54_RS08515 (WP_274491786.1, 567 aa)
- RpsC, Ribosomal protein S3 (COG0092): PUV54_RS13620 (WP_274492814.1, 238 aa)
- RpsD, Ribosomal protein S4 or related protein (COG0522): PUV54_RS10395 (WP_274492169.1, 205 aa)
- RpsE, Ribosomal protein S5 (COG0098): PUV54_RS13675 (WP_274492825.1, 195 aa)
- RpsF, Ribosomal protein S6 (COG0360): PUV54_RS12310 (WP_274492550.1, 123 aa)
- RpsG, Ribosomal protein S7 (COG0049): PUV54_RS13570 (WP_274492806.1, 156 aa)
- RpsH, Ribosomal protein S8 (COG0096): PUV54_RS13660 (WP_274492822.1, 132 aa)
- RpsI, Ribosomal protein S9 (COG0103): PUV54_RS13125 (WP_274495229.1, 131 aa)
- RpsJ, Ribosomal protein S10 (COG0051): PUV54_RS13585 (WP_274492809.1, 103 aa)
- RpsK, Ribosomal protein S11 (COG0100): PUV54_RS13705 (WP_274492831.1, 131 aa)
- RpsL, Ribosomal protein S12 (COG0048): PUV54_RS13565 (WP_274492805.1, 123 aa)
- RpsM, Ribosomal protein S13 (COG0099): PUV54_RS13700 (WP_274492830.1, 122 aa)
- RpsN, Ribosomal protein S14 (COG0199): PUV54_RS13655 (WP_274492821.1, 101 aa)
- RpsO, Ribosomal protein S15P/S13E (COG0184): PUV54_RS05480 (WP_274494583.1, 89 aa)
- RpsQ, Ribosomal protein S17 (COG0186): PUV54_RS13635 (WP_274492817.1, 80 aa)
- RpsR, Ribosomal protein S18 (COG0238): PUV54_RS12305 (WP_274492549.1, 74 aa)
- RpsS, Ribosomal protein S19 (COG0185): PUV54_RS13610 (WP_274492813.1, 92 aa)
- RpsT, Ribosomal protein S20 (COG0268): PUV54_RS08525 (WP_274491788.1, 88 aa)
- RpsU, Ribosomal protein S21 (COG0828): PUV54_RS15935 (WP_274493330.1, 69 aa)
Not found in this genome: RpsB (COG0052), RpsP (COG0228)
